(R)-pantothenate biosynthesis in Austwickia chelonae NBRC 105200

Class: Cofactor biosynthesis. Proteins placed by automatic annotation (unreviewed entries).

Sub-pathway: (R)-pantoate from 3-methyl-2-oxobutanoate
Step 1 of 2: 3-methyl-2-oxobutanoate hydroxymethyltransferase (EC 2.1.2.11). Genes: panB (AUCHE_05_00850, K6ULE6)
  (6R)-5,10-methylene-5,6,7,8-tetrahydrofolate + 3-methyl-2-oxobutanoate + H2O = 2-dehydropantoate + (6S)-5,6,7,8-tetrahydrofolate [RHEA:11824]
Step 2 of 2: 2-dehydropantoate 2-reductase (EC 1.1.1.169). Genes: AUCHE_16_01130 (K6V8Z2)
  (R)-pantoate + NADP(+) = 2-dehydropantoate + NADPH + H(+) [RHEA:16233]

Sub-pathway: beta-alanine from L-aspartate
Step 1 of 1: aspartate 1-decarboxylase (EC 4.1.1.11). Genes: panD (AUCHE_05_00860, K6W5T1)
  L-aspartate + H(+) = beta-alanine + CO2 [RHEA:19497]

Sub-pathway: (R)-pantothenate from (R)-pantoate and beta-alanine
Step 1 of 1: pantoate--beta-alanine ligase (AMP-forming) (EC 6.3.2.1). Genes: panC (AUCHE_05_00840, K6VP79)
  (R)-pantoate + beta-alanine + ATP = (R)-pantothenate + AMP + diphosphate + H(+) [RHEA:10912]
